Organism: Pseudanabaena biceps PCC 7429. Proteins placed by automatic annotation (unreviewed entries).

Sub-pathway: biotin from 7,8-diaminononanoate
Step 1 of 2: dethiobiotin synthase (EC 6.3.3.3). Genes: bioD (Pse7429DRAFT_1421, L8N1S7)
  (7R,8S)-7,8-diammoniononanoate + CO2 + ATP = (4R,5S)-dethiobiotin + ADP + phosphate + 3 H(+) [RHEA:15805]
  (7R,8S)-8-amino-7-(carboxyamino)nonanoate + ATP = (4R,5S)-dethiobiotin + ADP + phosphate + H(+) [RHEA:63684]
Step 2 of 2: biotin synthase (EC 2.8.1.6). Genes: bioB (Pse7429DRAFT_0804, L8N4F9)
  (4R,5S)-dethiobiotin + (sulfur carrier)-SH + 2 reduced [2Fe-2S]-[ferredoxin] + 2 S-adenosyl-L-methionine = (sulfur carrier)-H + biotin + 2 5'-deoxyadenosine + 2 L-methionine + 2 oxidized [2Fe-2S]-[ferredoxin] [RHEA:22060]

Not placed at a step:
Member: 8-amino-7-oxononanoate synthase (EC 2.3.1.47). Genes: Pse7429DRAFT_2537 (L8MZK8)
  6-carboxyhexanoyl-[ACP] + L-alanine + H(+) = (8S)-8-amino-7-oxononanoate + holo-[ACP] + CO2 [RHEA:42288]
Member: 8-amino-7-oxononanoate carboxylating dehydrogenase (EC 2.6.1.121). Genes: bioU (Pse7429DRAFT_2903, L8MX19)
  (8S)-8-amino-7-oxononanoate + L-lysyl-[protein] + NADH + H(+) = N(6)-[(2S,3R)-2-amino-8-carboxyoctan-3-yl]-L-lysyl-[protein] + NAD(+) + H2O [RHEA:63672]
  (8S)-8-amino-7-oxononanoate + L-lysyl-[protein] + CO2 = (7R,8S)-8-amino-7-(carboxyamino)nonanoate + (S)-2-amino-6-oxohexanoyl-[protein] + 2 H(+) [RHEA:63660]
  N(6)-[(2S,3R)-2-amino-8-carboxyoctan-3-yl]-L-lysyl-[protein] + CO2 + NADP(+) + H2O = (7R,8S)-8-amino-7-(carboxyamino)nonanoate + (S)-2-amino-6-oxohexanoyl-[protein] + NADPH + 3 H(+) [RHEA:63668]
  (8S)-8-amino-7-oxononanoate + L-lysyl-[protein] + NADPH + H(+) = N(6)-[(2S,3R)-2-amino-8-carboxyoctan-3-yl]-L-lysyl-[protein] + NADP(+) + H2O [RHEA:63664]
  N(6)-[(2S,3R)-2-amino-8-carboxyoctan-3-yl]-L-lysyl-[protein] + CO2 + NAD(+) + H2O = (7R,8S)-8-amino-7-(carboxyamino)nonanoate + (S)-2-amino-6-oxohexanoyl-[protein] + NADH + 3 H(+) [RHEA:63676]

Pathway: biotin biosynthesis (cofactor biosynthesis) in Pseudanabaena biceps PCC 7429.
